Receptor: TNFRSF8
Organism: Pan troglodytes

Ligands in cell-cell communication lists:
TNFSF8: listed by ConnectomeDB2025; inferred from the human pair; PMID 11754357, 8391931